AGORA2 Clostridiales incertae sedis nov ERR2221367: Fatty acid synthesis
Organism: Clostridiales incertae sedis nov ERR2221367
72 reactions and 15 genes.

1. 12-methyl-3-hydroxy-tetra-decanoyl-ACP hydro-lyase (3HAD12M14), EC 4.2.1.59
   12-methyl-3-hydroxy-tetra-decanoyl-ACP → 12-methyl-trans-tetra-dec-2-enoyl-ACP + Water  (cytosol)
   Genes: Clostridiales_incertae_sedis_nov_ERR2221367.RAST.CDS.609 or Clostridiales_incertae_sedis_nov_ERR2221367.RAST.CDS.3615

2. 13-methyl-3-hydroxy-tetra-decanoyl-ACP hydro-lyase (3HAD13M14), EC 4.2.1.59
   13-methyl-3-hydroxy-tetra-decanoyl-ACP → 13-methyl-trans-tetra-dec-2-enoyl-ACP + Water  (cytosol)
   Genes: Clostridiales_incertae_sedis_nov_ERR2221367.RAST.CDS.609 or Clostridiales_incertae_sedis_nov_ERR2221367.RAST.CDS.3615

3. 3-hydroxyacyl-[acyl-carrier-protein] dehydratase (n-C14:1) (3HAD141), EC 4.2.1.59
   (R)-3-hydroxy-cis-myristol-7-eoyl-[acyl-carrier protein] → Water + trans-3-cis-7-myristoleoyl-[acyl-carrier protein]  (cytosol)
   Genes: Clostridiales_incertae_sedis_nov_ERR2221367.RAST.CDS.609 or Clostridiales_incertae_sedis_nov_ERR2221367.RAST.CDS.3615

4. 3-hydroxyacyl-[acyl-carrier-protein] dehydratase (n-C18:1) (3HAD181), EC 4.2.1.59
   (R)-3-hydroxy-cis-vacc-11-enoyl-[acyl-carrier protein] → Water + trans-3-cis-11-vacceoyl-[acyl-carrier protein]  (cytosol)
   Genes: Clostridiales_incertae_sedis_nov_ERR2221367.RAST.CDS.3615 or Clostridiales_incertae_sedis_nov_ERR2221367.RAST.CDS.609

5. 6-methyl-3-hydroxy-octanoyl-ACP hydro-lyase (3HAD6M8), EC 4.2.1.59
   6-methyl-3-hydroxy-octanoyl-ACP → 6-methyl-trans-oct-2-enoyl-ACP + Water  (cytosol)
   Genes: Clostridiales_incertae_sedis_nov_ERR2221367.RAST.CDS.3615 or Clostridiales_incertae_sedis_nov_ERR2221367.RAST.CDS.609

6. 7-methyl-3-hydroxy-octanoyl-ACP hydro-lyase (3HAD7M8), EC 4.2.1.59
   7-methyl-3-hydroxy-octanoyl-ACP → 7-methyl-trans-oct-2-enoyl-ACP + Water  (cytosol)
   Genes: Clostridiales_incertae_sedis_nov_ERR2221367.RAST.CDS.609 or Clostridiales_incertae_sedis_nov_ERR2221367.RAST.CDS.3615

7. 9-methyl-3-hydroxy-decanoyl-ACP hydro-lyase (3HAD9M10), EC 4.2.1.59
   9-methyl-3-hydroxy-decanoyl-ACP → 9-methyl-trans-dec-2-enoyl-ACP + Water  (cytosol)
   Genes: Clostridiales_incertae_sedis_nov_ERR2221367.RAST.CDS.609 or Clostridiales_incertae_sedis_nov_ERR2221367.RAST.CDS.3615

8. acyl-CoA dehydrogenase (hexanoyl-CoA) (ACOAD2f), EC 1.3.99.3
   Flavin adenine dinucleotide oxidized + Hexanoyl-CoA (n-C6:0CoA) ⇌ Flavin adenine dinucleotide reduced + trans-Hex-2-enoyl-CoA  (cytosol)
   Genes: Clostridiales_incertae_sedis_nov_ERR2221367.RAST.CDS.3593

9. 3-hydroxyacyl-CoA dehydratase (3-hydroxyhexanoyl-CoA) (ECOAH2), EC 4.2.1.17
   (S)-3-Hydroxyhexanoyl-CoA ⇌ Water + trans-Hex-2-enoyl-CoA  (cytosol)
   Genes: Clostridiales_incertae_sedis_nov_ERR2221367.RAST.CDS.605

10. acyl-CoA dehydrogenase (octanoyl-CoA) (ACOAD3f), EC 1.3.3.6, 1.3.8.7, 1.3.8.8
   Flavin adenine dinucleotide oxidized + Octanoyl-CoA (n-C8:0CoA) ⇌ Flavin adenine dinucleotide reduced + trans-Oct-2-enoyl-CoA  (cytosol)
   Genes: Clostridiales_incertae_sedis_nov_ERR2221367.RAST.CDS.3593

11. 3-hydroxyacyl-CoA dehydratase (3-hydroxyoctanoyl-CoA) (ECOAH3), EC 4.2.1.17
   (S)-3-Hydroxyoctanoyl-CoA ⇌ Water + trans-Oct-2-enoyl-CoA  (cytosol)
   Genes: Clostridiales_incertae_sedis_nov_ERR2221367.RAST.CDS.605

12. acyl-CoA dehydrogenase (decanoyl-CoA) (ACOAD4f), EC 1.3.99.3
   Decanoyl-CoA (n-C10:0CoA) + Flavin adenine dinucleotide oxidized ⇌ trans-Dec-2-enoyl-CoA + Flavin adenine dinucleotide reduced  (cytosol)
   Genes: Clostridiales_incertae_sedis_nov_ERR2221367.RAST.CDS.3593

13. 3-hydroxyacyl-CoA dehydratase (3-hydroxydecanoyl-CoA) (ECOAH4), EC 4.2.1.17
   (S)-3-Hydroxydecanoyl-CoA ⇌ trans-Dec-2-enoyl-CoA + Water  (cytosol)
   Genes: Clostridiales_incertae_sedis_nov_ERR2221367.RAST.CDS.605

14. acyl-CoA dehydrogenase (dodecanoyl-CoA) (ACOAD5f), EC 1.3.3.6, 1.3.8.7, 1.3.8.8
   Dodecanoyl-CoA (n-C12:0CoA) + Flavin adenine dinucleotide oxidized ⇌ trans-Dodec-2-enoyl-CoA + Flavin adenine dinucleotide reduced  (cytosol)
   Genes: Clostridiales_incertae_sedis_nov_ERR2221367.RAST.CDS.3593

15. 3-hydroxyacyl-CoA dehydratase (3-hydroxydodecanoyl-CoA) (ECOAH5), EC 4.2.1.17
   (S)-3-Hydroxydodecanoyl-CoA ⇌ trans-Dodec-2-enoyl-CoA + Water  (cytosol)
   Genes: Clostridiales_incertae_sedis_nov_ERR2221367.RAST.CDS.605

16. enoyl-[acyl-carrier-protein] reductase (NADH) (n-C10:0) (EAR100x), EC 1.3.1.9
   proton + Nicotinamide adenine dinucleotide - reduced + trans-Dec-2-enoyl-[acyl-carrier protein] → Decanoyl-ACP (n-C10:0ACP) + Nicotinamide adenine dinucleotide  (cytosol)
   Genes: Clostridiales_incertae_sedis_nov_ERR2221367.RAST.CDS.3610

17. 3-oxoacyl-[acyl-carrier-protein] synthase (n-C12:0) (3OAS120), EC 2.3.1.41
   Decanoyl-ACP (n-C10:0ACP) + proton + Malonyl-[acyl-carrier protein] → 3-Oxododecanoyl-[acyl-carrier protein] + acyl carrier protein + Carbon dioxide  (cytosol)
   Genes: Clostridiales_incertae_sedis_nov_ERR2221367.RAST.CDS.3614

18. 3-oxoacyl-[acyl-carrier-protein] reductase (n-C12:0) (3OAR120), EC 1.1.1.100
   3-Oxododecanoyl-[acyl-carrier protein] + proton + Nicotinamide adenine dinucleotide phosphate - reduced ⇌ (R)-3-Hydroxydodecanoyl-[acyl-carrier protein] + Nicotinamide adenine dinucleotide phosphate  (cytosol)
   Genes: Clostridiales_incertae_sedis_nov_ERR2221367.RAST.CDS.3613

19. 3-hydroxyacyl-[acyl-carrier-protein] dehydratase (n-C12:0) (3HAD120), EC 4.2.1.59
   (R)-3-Hydroxydodecanoyl-[acyl-carrier protein] → Water + trans-Dodec-2-enoyl-[acyl-carrier protein]  (cytosol)
   Genes: Clostridiales_incertae_sedis_nov_ERR2221367.RAST.CDS.3615 or Clostridiales_incertae_sedis_nov_ERR2221367.RAST.CDS.609

20. enoyl-[acyl-carrier-protein] reductase (NADH) (n-C12:0) (EAR120x), EC 1.3.1.9
   proton + Nicotinamide adenine dinucleotide - reduced + trans-Dodec-2-enoyl-[acyl-carrier protein] → Dodecanoyl-ACP (n-C12:0ACP) + Nicotinamide adenine dinucleotide  (cytosol)
   Genes: Clostridiales_incertae_sedis_nov_ERR2221367.RAST.CDS.3610

21. 3-oxoacyl-[acyl-carrier-protein] synthase (n-C14:0) (3OAS140), EC 2.3.1.41
   Dodecanoyl-ACP (n-C12:0ACP) + proton + Malonyl-[acyl-carrier protein] → 3-Oxotetradecanoyl-[acyl-carrier protein] + acyl carrier protein + Carbon dioxide  (cytosol)
   Genes: Clostridiales_incertae_sedis_nov_ERR2221367.RAST.CDS.3614

22. 3-oxoacyl-[acyl-carrier-protein] reductase (n-C14:0) (3OAR140), EC 1.1.1.100
   3-Oxotetradecanoyl-[acyl-carrier protein] + proton + Nicotinamide adenine dinucleotide phosphate - reduced ⇌ (R)-3-Hydroxytetradecanoyl-[acyl-carrier protein] + Nicotinamide adenine dinucleotide phosphate  (cytosol)
   Genes: Clostridiales_incertae_sedis_nov_ERR2221367.RAST.CDS.3613

23. 3-hydroxyacyl-[acyl-carrier-protein] dehydratase (n-C14:0) (3HAD140), EC 4.2.1.59
   (R)-3-Hydroxytetradecanoyl-[acyl-carrier protein] → Water + trans-Tetradec-2-enoyl-[acyl-carrier protein]  (cytosol)
   Genes: Clostridiales_incertae_sedis_nov_ERR2221367.RAST.CDS.3615 or Clostridiales_incertae_sedis_nov_ERR2221367.RAST.CDS.609

24. enoyl-[acyl-carrier-protein] reductase (NADH) (n-C14:0) (EAR140x), EC 1.3.1.9
   proton + Nicotinamide adenine dinucleotide - reduced + trans-Tetradec-2-enoyl-[acyl-carrier protein] → Myristoyl-ACP (n-C14:0ACP) + Nicotinamide adenine dinucleotide  (cytosol)
   Genes: Clostridiales_incertae_sedis_nov_ERR2221367.RAST.CDS.3610

25. 3-oxoacyl-[acyl-carrier-protein] synthase (n-C16:0) (3OAS160), EC 2.3.1.41
   proton + Malonyl-[acyl-carrier protein] + Myristoyl-ACP (n-C14:0ACP) → 3-Oxohexadecanoyl-[acyl-carrier protein] + acyl carrier protein + Carbon dioxide  (cytosol)
   Genes: Clostridiales_incertae_sedis_nov_ERR2221367.RAST.CDS.3614

26. 3-oxoacyl-[acyl-carrier-protein] reductase (n-C16:0) (3OAR160), EC 1.1.1.100
   3-Oxohexadecanoyl-[acyl-carrier protein] + proton + Nicotinamide adenine dinucleotide phosphate - reduced ⇌ R-3-hydroxypalmitoyl-[acyl-carrier protein] + Nicotinamide adenine dinucleotide phosphate  (cytosol)
   Genes: Clostridiales_incertae_sedis_nov_ERR2221367.RAST.CDS.3613

27. acyl-[acyl-carrier-protein] synthetase  (n-C14:1) (AACPS2), EC 6.2.1.20
   acyl carrier protein + ATP + tetradecenoate (n-C14:1) → AMP + Diphosphate + cis-tetradec-7-enoyl-[acyl-carrier protein] (n-C14:1)  (cytosol)
   Genes: Clostridiales_incertae_sedis_nov_ERR2221367.RAST.CDS.224 or Clostridiales_incertae_sedis_nov_ERR2221367.RAST.CDS.3604

28. acyl-[acyl-carrier-protein] synthetase  (n-C16:1) (AACPS4)
   acyl carrier protein + ATP + Hexadecenoate (n-C16:1) → AMP + cis-hexadec-9-enoyl-[acyl-carrier protein] (n-C16:1) + Diphosphate  (cytosol)
   Genes: Clostridiales_incertae_sedis_nov_ERR2221367.RAST.CDS.224 or Clostridiales_incertae_sedis_nov_ERR2221367.RAST.CDS.3604

29. acyl-[acyl-carrier-protein] synthetase  (n-C12:0) (AACPS7), EC 6.2.1.20
   acyl carrier protein + ATP + laurate → AMP + Dodecanoyl-ACP (n-C12:0ACP) + Diphosphate  (cytosol)
   Genes: Clostridiales_incertae_sedis_nov_ERR2221367.RAST.CDS.3604 or Clostridiales_incertae_sedis_nov_ERR2221367.RAST.CDS.224

30. acyl-[acyl-carrier-protein] synthetase  (n-C10:0) (AACPS8), EC 6.2.1.20
   acyl carrier protein + ATP + Decanoate (n-C10:0) → AMP + Decanoyl-ACP (n-C10:0ACP) + Diphosphate  (cytosol)
   Genes: Clostridiales_incertae_sedis_nov_ERR2221367.RAST.CDS.224 or Clostridiales_incertae_sedis_nov_ERR2221367.RAST.CDS.3604

31. enoyl-[acyl-carrier-protein] reductase (NADH) (n-C16:0) (EAR160x), EC 1.3.1.9
   proton + Nicotinamide adenine dinucleotide - reduced + trans-Hexadec-2-enoyl-[acyl-carrier protein] → Nicotinamide adenine dinucleotide + Palmitoyl-ACP (n-C16:0ACP)  (cytosol)
   Genes: Clostridiales_incertae_sedis_nov_ERR2221367.RAST.CDS.3610

32. 3-oxoacyl-[acyl-carrier-protein] synthase (n-C18:0) (3OAS180), EC 2.3.1.41
   proton + Malonyl-[acyl-carrier protein] + Palmitoyl-ACP (n-C16:0ACP) → 3-Oxooctadecanoyl-[acyl-carrier protein] + acyl carrier protein + Carbon dioxide  (cytosol)
   Genes: Clostridiales_incertae_sedis_nov_ERR2221367.RAST.CDS.3614

33. 3-oxoacyl-[acyl-carrier-protein] reductase (n-C18:0) (3OAR180), EC 1.1.1.100
   3-Oxooctadecanoyl-[acyl-carrier protein] + proton + Nicotinamide adenine dinucleotide phosphate - reduced ⇌ (R)-3-Hydroxyoctadecanoyl-[acyl-carrier protein] + Nicotinamide adenine dinucleotide phosphate  (cytosol)
   Genes: Clostridiales_incertae_sedis_nov_ERR2221367.RAST.CDS.3613

34. 3-hydroxyacyl-[acyl-carrier-protein] dehydratase (n-C18:0) (3HAD180), EC 4.2.1.59
   (R)-3-Hydroxyoctadecanoyl-[acyl-carrier protein] → Water + trans-octadec-2-enoyl-[acyl-carrier protein]  (cytosol)
   Genes: Clostridiales_incertae_sedis_nov_ERR2221367.RAST.CDS.609 or Clostridiales_incertae_sedis_nov_ERR2221367.RAST.CDS.3615

35. enoyl-[acyl-carrier-protein] reductase (NADH) (n-C18:0) (EAR180x), EC 1.3.1.9
   proton + Nicotinamide adenine dinucleotide - reduced + trans-octadec-2-enoyl-[acyl-carrier protein] → Nicotinamide adenine dinucleotide + Octadecanoyl-ACP (n-C18:0ACP)  (cytosol)
   Genes: Clostridiales_incertae_sedis_nov_ERR2221367.RAST.CDS.3610

36. 3-hydroxyacyl-CoA dehydratase (3-hydroxyisobutyryl-CoA) (ECOAH12), EC 4.2.1.17
   2-Methylprop-2-enoyl-CoA + Water → (S)-3-Hydroxyisobutyryl-CoA  (cytosol)
   Genes: Clostridiales_incertae_sedis_nov_ERR2221367.RAST.CDS.605

37. 3-hydroxyacyl-CoA ((R)-3-hydroxybutanoyl-CoA) (ECOAH1R), EC 4.2.1.55
   (R)-3-hydroxybutanoyl-CoA(4-) ⇌ crotonoyl-CoA(4-) + Water  (cytosol)
   Genes: Clostridiales_incertae_sedis_nov_ERR2221367.RAST.CDS.2534 or Clostridiales_incertae_sedis_nov_ERR2221367.RAST.CDS.3055

38. 3-hydroxyacyl-CoA dehydratase (3-hydroxybutanoyl-CoA) (ECOAH1), EC 4.2.1.17
   (S)-3-hydroxybutanoyl-CoA(4-) ⇌ crotonoyl-CoA(4-) + Water  (cytosol)
   Genes: Clostridiales_incertae_sedis_nov_ERR2221367.RAST.CDS.605

39. 3-hydroxyacyl-CoA dehydratase (3-hydroxytetradecanoyl-CoA) (ECOAH6), EC 4.2.1.17
   (S)-3-Hydroxytetradecanoyl-CoA ⇌ Water + trans-Tetradec-2-enoyl-CoA  (cytosol)
   Genes: Clostridiales_incertae_sedis_nov_ERR2221367.RAST.CDS.605

40. acyl-CoA dehydrogenase (tetradecanoyl-CoA) (ACOAD6f), EC 1.3.3.6, 1.3.8.7, 1.3.8.8
   Flavin adenine dinucleotide oxidized + Tetradecanoyl-CoA (n-C14:0CoA) ⇌ Flavin adenine dinucleotide reduced + trans-Tetradec-2-enoyl-CoA  (cytosol)
   Genes: Clostridiales_incertae_sedis_nov_ERR2221367.RAST.CDS.3593

41. 3-hydroxyacyl-CoA dehydratase (3-hydroxyhexadecanoyl-CoA) (ECOAH7), EC 4.2.1.17
   (S)-3-Hydroxyhexadecanoyl-CoA ⇌ Water + trans-Hexadec-2-enoyl-CoA  (cytosol)
   Genes: Clostridiales_incertae_sedis_nov_ERR2221367.RAST.CDS.605

42. acyl-CoA dehydrogenase (hexadecanoyl-CoA) (ACOAD7f), EC 1.3.3.6, 1.3.8.7, 1.3.8.8
   Flavin adenine dinucleotide oxidized + Palmitoyl-CoA (n-C16:0CoA) ⇌ Flavin adenine dinucleotide reduced + trans-Hexadec-2-enoyl-CoA  (cytosol)
   Genes: Clostridiales_incertae_sedis_nov_ERR2221367.RAST.CDS.3593

43. 2-Methylprop-2-enoyl-CoA (2-Methylbut-2-enoyl-CoA) (ECOAH9), EC 4.2.1.17
   2-methylcrotonoyl-CoA(4-) + Water ⇌ (2S,3S)-3-hydroxy-2-methylbutanoyl-CoA(4-)  (cytosol)
   Genes: Clostridiales_incertae_sedis_nov_ERR2221367.RAST.CDS.605

44. 3-hydroxyacyl-CoA dehydrogenase (2-Methylacetoacetyl-CoA) (HACD9), EC 1.1.1.35
   (2S,3S)-3-hydroxy-2-methylbutanoyl-CoA(4-) + Nicotinamide adenine dinucleotide ⇌ 2-methylacetoacetyl-CoA(4-) + proton + Nicotinamide adenine dinucleotide - reduced  (cytosol)
   Genes: Clostridiales_incertae_sedis_nov_ERR2221367.RAST.CDS.2714

45. Fatty-Acid- Coenzyme A Ligase (Tetradecanoate) (FACOAL140i), EC 6.2.1.3
   ATP + Coenzyme A + tetradecanoate (n-C14:0) → AMP + Diphosphate + Tetradecanoyl-CoA (n-C14:0CoA)  (cytosol)
   Genes: Clostridiales_incertae_sedis_nov_ERR2221367.RAST.CDS.1455 or Clostridiales_incertae_sedis_nov_ERR2221367.RAST.CDS.855 or Clostridiales_incertae_sedis_nov_ERR2221367.RAST.CDS.3113

46. C160 Fatty Acid Activation (FACOAL160i), EC 6.2.1.3
   ATP + Coenzyme A + Hexadecanoate (n-C16:0) → AMP + Palmitoyl-CoA (n-C16:0CoA) + Diphosphate  (cytosol)
   Genes: Clostridiales_incertae_sedis_nov_ERR2221367.RAST.CDS.1455 or Clostridiales_incertae_sedis_nov_ERR2221367.RAST.CDS.855 or Clostridiales_incertae_sedis_nov_ERR2221367.RAST.CDS.3113

47. Fatty-Acid- Coenzyme A Ligase (Hexadecenoate) (FACOAL161)
   ATP + Coenzyme A + Hexadecenoate (n-C16:1) ⇌ AMP + Hexadecenoyl-CoA (n-C16:1CoA) + Diphosphate  (cytosol)
   Genes: Clostridiales_incertae_sedis_nov_ERR2221367.RAST.CDS.1455 or Clostridiales_incertae_sedis_nov_ERR2221367.RAST.CDS.3113 or Clostridiales_incertae_sedis_nov_ERR2221367.RAST.CDS.855

48. C180 Fatty Acid Activation (FACOAL180i), EC 6.2.1.3
   ATP + Coenzyme A + octadecanoate (n-C18:0) → AMP + Diphosphate + Stearoyl-CoA (n-C18:0CoA)  (cytosol)
   Genes: Clostridiales_incertae_sedis_nov_ERR2221367.RAST.CDS.1455 or Clostridiales_incertae_sedis_nov_ERR2221367.RAST.CDS.3113 or Clostridiales_incertae_sedis_nov_ERR2221367.RAST.CDS.855

49. C181 Fatty Acid Activation (FACOAL181i), EC 6.2.1.3
   ATP + Coenzyme A + octadecenoate (n-C18:1) → AMP + Octadecenoyl-CoA (n-C18:1CoA) + Diphosphate  (cytosol)
   Genes: Clostridiales_incertae_sedis_nov_ERR2221367.RAST.CDS.3113 or Clostridiales_incertae_sedis_nov_ERR2221367.RAST.CDS.855 or Clostridiales_incertae_sedis_nov_ERR2221367.RAST.CDS.1455

50. fatty-acid--CoA ligase (ANTEISO15) (FACOALAI15), EC 6.2.1.3
   ATP + Coenzyme A + Fatty acid (Anteiso-C15:0) ⇌ fa4coa,Anteiso-C15:0 CoA Anteisopentadecanoyl-CoA + AMP + Diphosphate  (cytosol)
   Genes: Clostridiales_incertae_sedis_nov_ERR2221367.RAST.CDS.3113 or Clostridiales_incertae_sedis_nov_ERR2221367.RAST.CDS.855 or Clostridiales_incertae_sedis_nov_ERR2221367.RAST.CDS.1455

51. fatty-acid--CoA ligase (ANTEISO17) (FACOALAI17), EC 6.2.1.3
   ATP + Coenzyme A + Fatty acid (Anteiso-C17:0) ⇌ fa12coa,Anteiso-C17:0 CoA Anteisoheptadecanoyl-CoA + AMP + Diphosphate  (cytosol)
   Genes: Clostridiales_incertae_sedis_nov_ERR2221367.RAST.CDS.1455 or Clostridiales_incertae_sedis_nov_ERR2221367.RAST.CDS.3113 or Clostridiales_incertae_sedis_nov_ERR2221367.RAST.CDS.855

52. fatty-acid--CoA ligase (ISO14) (FACOALI14), EC 6.2.1.3
   ATP + Coenzyme A + Fatty acid (Iso-C14:0) ⇌ AMP + fa1coa,Iso-C14:0 CoA Isotetradecanoyl-CoA + Diphosphate  (cytosol)
   Genes: Clostridiales_incertae_sedis_nov_ERR2221367.RAST.CDS.1455 or Clostridiales_incertae_sedis_nov_ERR2221367.RAST.CDS.855 or Clostridiales_incertae_sedis_nov_ERR2221367.RAST.CDS.3113

53. fatty-acid--CoA ligase (ISO15) (FACOALI15), EC 6.2.1.3
   ATP + Coenzyme A + Fatty acid (Iso-C15:0) ⇌ AMP + fa3coa,Iso-C15:0 CoA Isopentadecanoyl-CoA + Diphosphate  (cytosol)
   Genes: Clostridiales_incertae_sedis_nov_ERR2221367.RAST.CDS.3113 or Clostridiales_incertae_sedis_nov_ERR2221367.RAST.CDS.855 or Clostridiales_incertae_sedis_nov_ERR2221367.RAST.CDS.1455

54. fatty-acid--CoA ligase (ISO16) (FACOALI16), EC 6.2.1.3
   ATP + Coenzyme A + Fatty acid (iso-C16:0) ⇌ AMP + fa6coa,Iso-C16:0 CoA Isohexadecanoyl-CoA + Diphosphate  (cytosol)
   Genes: Clostridiales_incertae_sedis_nov_ERR2221367.RAST.CDS.855 or Clostridiales_incertae_sedis_nov_ERR2221367.RAST.CDS.3113 or Clostridiales_incertae_sedis_nov_ERR2221367.RAST.CDS.1455

55. fatty-acid--CoA ligase (ISO17) (FACOALI17), EC 6.2.1.3
   ATP + Coenzyme A + Fatty acid (Iso-C17:0) ⇌ AMP + fa11coa, Iso-C17:0 CoA Isoheptadecanoyl-CoA + Diphosphate  (cytosol)
   Genes: Clostridiales_incertae_sedis_nov_ERR2221367.RAST.CDS.1455 or Clostridiales_incertae_sedis_nov_ERR2221367.RAST.CDS.855 or Clostridiales_incertae_sedis_nov_ERR2221367.RAST.CDS.3113

56. 3-hydroxyacyl-CoA dehydrogenase (acetoacetyl-CoA) (HACD1), EC 1.1.1.35
   Acetoacetyl-CoA + proton + Nicotinamide adenine dinucleotide - reduced ⇌ (S)-3-hydroxybutanoyl-CoA(4-) + Nicotinamide adenine dinucleotide  (cytosol)
   Genes: Clostridiales_incertae_sedis_nov_ERR2221367.RAST.CDS.605 or Clostridiales_incertae_sedis_nov_ERR2221367.RAST.CDS.2714

57. 3-hydroxyacyl-CoA dehydrogenase (3-oxohexanoyl-CoA) (HACD2), EC 1.1.1.35
   3-Oxohexanoyl-CoA + proton + Nicotinamide adenine dinucleotide - reduced ⇌ (S)-3-Hydroxyhexanoyl-CoA + Nicotinamide adenine dinucleotide  (cytosol)
   Genes: Clostridiales_incertae_sedis_nov_ERR2221367.RAST.CDS.2714

58. 3-hydroxyadipyl-CoA dehydrogenase (NADH) (HADPCOADH3), EC 1.1.1.35
   (3S)-3-Hydroxyadipyl-CoA + Nicotinamide adenine dinucleotide → proton + Nicotinamide adenine dinucleotide - reduced + 3-Oxoadipyl-CoA  (cytosol)
   Genes: Clostridiales_incertae_sedis_nov_ERR2221367.RAST.CDS.2714

59. beta-ketoacyl-ACP synthase (KAS14), EC 2.3.1.41
   Acetyl-ACP + proton + Malonyl-[acyl-carrier protein] → acyl carrier protein + Acetoacetyl-ACP + Carbon dioxide  (cytosol)
   Genes: Clostridiales_incertae_sedis_nov_ERR2221367.RAST.CDS.3614

60. 3-oxoacyl-[acyl-carrier-protein] reductase (n-C4:0) (3OAR40), EC 1.1.1.100
   Acetoacetyl-ACP + proton + Nicotinamide adenine dinucleotide phosphate - reduced ⇌ (3R)-3-Hydroxyacyl-[acyl-carrier protein] + Nicotinamide adenine dinucleotide phosphate  (cytosol)
   Genes: Clostridiales_incertae_sedis_nov_ERR2221367.RAST.CDS.3613

61. 3-hydroxyacyl-[acyl-carrier-protein] dehydratase (n-C4:0) (3HAD40), EC 4.2.1.59
   (3R)-3-Hydroxyacyl-[acyl-carrier protein] → But-2-enoyl-[acyl-carrier protein] + Water  (cytosol)
   Genes: Clostridiales_incertae_sedis_nov_ERR2221367.RAST.CDS.609 or Clostridiales_incertae_sedis_nov_ERR2221367.RAST.CDS.3615

62. enoyl-[acyl-carrier-protein] reductase (NADH) (n-C4:0) (EAR40x), EC 1.3.1.9
   But-2-enoyl-[acyl-carrier protein] + proton + Nicotinamide adenine dinucleotide - reduced → Butyryl-ACP (n-C4:0ACP) + Nicotinamide adenine dinucleotide  (cytosol)
   Genes: Clostridiales_incertae_sedis_nov_ERR2221367.RAST.CDS.3610

63. 3-oxoacyl-[acyl-carrier-protein] synthase (n-C6:0) (3OAS60), EC 2.3.1.41
   Butyryl-ACP (n-C4:0ACP) + proton + Malonyl-[acyl-carrier protein] → 3-Oxohexanoyl-[acyl-carrier protein] + acyl carrier protein + Carbon dioxide  (cytosol)
   Genes: Clostridiales_incertae_sedis_nov_ERR2221367.RAST.CDS.3614

64. 3-oxoacyl-[acyl-carrier-protein] reductase (n-C6:0) (3OAR60), EC 1.1.1.100
   3-Oxohexanoyl-[acyl-carrier protein] + proton + Nicotinamide adenine dinucleotide phosphate - reduced ⇌ (R)-3-Hydroxyhexanoyl-[acyl-carrier protein] + Nicotinamide adenine dinucleotide phosphate  (cytosol)
   Genes: Clostridiales_incertae_sedis_nov_ERR2221367.RAST.CDS.3613

65. 3-hydroxyacyl-[acyl-carrier-protein] dehydratase (n-C6:0) (3HAD60), EC 4.2.1.59
   (R)-3-Hydroxyhexanoyl-[acyl-carrier protein] → Water + trans-Hex-2-enoyl-[acyl-carrier protein]  (cytosol)
   Genes: Clostridiales_incertae_sedis_nov_ERR2221367.RAST.CDS.3615 or Clostridiales_incertae_sedis_nov_ERR2221367.RAST.CDS.609

66. enoyl-[acyl-carrier-protein] reductase (NADH) (n-C6:0) (EAR60x), EC 1.3.1.9
   proton + Nicotinamide adenine dinucleotide - reduced + trans-Hex-2-enoyl-[acyl-carrier protein] → Hexanoyl-ACP (n-C6:0ACP) + Nicotinamide adenine dinucleotide  (cytosol)
   Genes: Clostridiales_incertae_sedis_nov_ERR2221367.RAST.CDS.3610

67. 3-oxoacyl-[acyl-carrier-protein] synthase (n-C8:0) (3OAS80), EC 2.3.1.41
   proton + Hexanoyl-ACP (n-C6:0ACP) + Malonyl-[acyl-carrier protein] → 3-Oxooctanoyl-[acyl-carrier protein] + acyl carrier protein + Carbon dioxide  (cytosol)
   Genes: Clostridiales_incertae_sedis_nov_ERR2221367.RAST.CDS.3614

68. 3-oxoacyl-[acyl-carrier-protein] reductase (n-C8:0) (3OAR80), EC 1.1.1.100
   3-Oxooctanoyl-[acyl-carrier protein] + proton + Nicotinamide adenine dinucleotide phosphate - reduced ⇌ (R)-3-Hydroxyoctanoyl-[acyl-carrier protein] + Nicotinamide adenine dinucleotide phosphate  (cytosol)
   Genes: Clostridiales_incertae_sedis_nov_ERR2221367.RAST.CDS.3613

69. 3-hydroxyacyl-[acyl-carrier-protein] dehydratase (n-C8:0) (3HAD80), EC 4.2.1.59
   (R)-3-Hydroxyoctanoyl-[acyl-carrier protein] → Water + trans-Oct-2-enoyl-[acyl-carrier protein]  (cytosol)
   Genes: Clostridiales_incertae_sedis_nov_ERR2221367.RAST.CDS.3615 or Clostridiales_incertae_sedis_nov_ERR2221367.RAST.CDS.609

70. enoyl-[acyl-carrier-protein] reductase (NADH) (n-C8:0) (EAR80x), EC 1.3.1.9
   proton + Nicotinamide adenine dinucleotide - reduced + trans-Oct-2-enoyl-[acyl-carrier protein] → Nicotinamide adenine dinucleotide + Octanoyl-ACP (n-C8:0ACP)  (cytosol)
   Genes: Clostridiales_incertae_sedis_nov_ERR2221367.RAST.CDS.3610

71. 3-oxoacyl-[acyl-carrier-protein] synthase (n-C10:0) (3OAS100), EC 2.3.1.41
   proton + Malonyl-[acyl-carrier protein] + Octanoyl-ACP (n-C8:0ACP) → 3-Oxodecanoyl-[acyl-carrier protein] + acyl carrier protein + Carbon dioxide  (cytosol)
   Genes: Clostridiales_incertae_sedis_nov_ERR2221367.RAST.CDS.3614

72. 3-oxoacyl-[acyl-carrier-protein] reductase (n-C10:0) (3OAR100), EC 1.1.1.100
   3-Oxodecanoyl-[acyl-carrier protein] + proton + Nicotinamide adenine dinucleotide phosphate - reduced ⇌ (R)-3-Hydroxydecanoyl-[acyl-carrier protein] + Nicotinamide adenine dinucleotide phosphate  (cytosol)
   Genes: Clostridiales_incertae_sedis_nov_ERR2221367.RAST.CDS.3613